Organism: Marinobacter profundi. Proteins placed by automatic annotation (unreviewed entries).

Sub-pathway: (R)-pantoate from 3-methyl-2-oxobutanoate
Step 1 of 2: 3-methyl-2-oxobutanoate hydroxymethyltransferase (EC 2.1.2.11). Genes: panB (CLH61_13075, A0A2G1UJP0)
  (6R)-5,10-methylene-5,6,7,8-tetrahydrofolate + 3-methyl-2-oxobutanoate + H2O = 2-dehydropantoate + (6S)-5,6,7,8-tetrahydrofolate [RHEA:11824]
Step 2 of 2: 2-dehydropantoate 2-reductase (EC 1.1.1.169). Genes: CLH61_09975 (A0A2G1ULU4), CLH61_01335 (A0A2G1UQ57)
  (R)-pantoate + NADP(+) = 2-dehydropantoate + NADPH + H(+) [RHEA:16233]

Sub-pathway: (R)-pantothenate from (R)-pantoate and beta-alanine
Step 1 of 1: pantoate--beta-alanine ligase (AMP-forming) (EC 6.3.2.1). Genes: panC (CLH61_13070, A0A2G1UJL4)
  (R)-pantoate + beta-alanine + ATP = (R)-pantothenate + AMP + diphosphate + H(+) [RHEA:10912]

Pathway: (R)-pantothenate biosynthesis (cofactor biosynthesis) in Marinobacter profundi.
